Pathway: Nucleotide excision repair - Elizabethkingia anophelis NUHP1
KEGG pathway eao03420
Organism: Elizabethkingia anophelis NUHP1 (Prokaryotes > Bacteria > Bacteroidota > Elizabethkingia)
The steps and any description are KEGG's general ones. This genome's genes are matched to them by orthology.
Class: Genetic Information Processing > Replication and repair

## Genes
* BD94_3800: Transcription-repair coupling factor [K03723; EC 5.6.2.4]
* BD94_1352: Excinuclease ABC subunit A-like protein [K03701]
* BD94_2268: Excinuclease ABC subunit A [K03701]
* BD94_0043: Excinuclease ABC subunit B [K03702]
* BD94_0352: Excinuclease ABC subunit C [K03703]
* BD94_1392: ATP-dependent DNA helicase UvrD/PcrA [K03657; EC 5.6.2.4]
* BD94_3220: ATP-dependent DNA helicase UvrD/PcrA [K03657; EC 5.6.2.4]
* BD94_1400: DNA polymerase I [K02335; EC 2.7.7.7]
* BD94_1153: DNA ligase [K01972; EC 6.5.1.2]
